MapMan bin: RNA processing > organelle machinery > RNA modification > tRNA modification > MnmA pathway
Species: Oropetium thomaeum
Database: MapMan bin assignment (PLAZA 5.0)
Identifier: 16.11.3.1.1
Parent bin: RNA processing > organelle machinery > RNA modification > tRNA modification
Child terms with annotated genes: RNA processing > organelle machinery > RNA modification > tRNA modification > MnmA pathway > tRNA thiouridylase (1)

RNA processing > organelle machinery > RNA modification > tRNA modification > MnmA pathway > tRNA thiouridylase (1):
Ot_Chr4_g00241
